Nutrient uptake > nitrogen assimilation > systemic nitrogen signalling > signalling polypeptide (CEP)
Fragaria vesca, MapMan bin assignment (PLAZA 5.0)

Identifier: 25.1.1.1
Parent bin: Nutrient uptake > nitrogen assimilation > systemic nitrogen signalling

Genes assigned to this bin (5):
FvH4_5g24910, FvH4_1g15740, FvH4_1g15750, FvH4_1g15760, FvH4_1g15720
